Organism: Sharpea porci. Proteins placed by automatic annotation (unreviewed entries).

Sub-pathway: CDP-diacylglycerol from sn-glycerol 3-phosphate
Step 3 of 3: phosphatidate cytidylyltransferase (EC 2.7.7.41). Genes: FYJ79_02190 (A0A844FSI2)
  a 1,2-diacyl-sn-glycero-3-phosphate + CTP + H(+) = a CDP-1,2-diacyl-sn-glycerol + diphosphate [RHEA:16229]

Pathway: CDP-diacylglycerol biosynthesis (phospholipid metabolism) in Sharpea porci.
